MapMan bin: Protein biosynthesis > ribosome biogenesis > small ribosomal subunit (SSU) > SSU processome > pre-40S ribosomal subunit nuclear assembly > MPP10 module > assembly factor (Imp3)
Species: Brassica oleracea
Database: MapMan bin assignment (PLAZA 5.0)
Identifier: 17.1.3.2.1.1.1
Parent bin: Protein biosynthesis > ribosome biogenesis > small ribosomal subunit (SSU) > SSU processome > pre-40S ribosomal subunit nuclear assembly > MPP10 module

Genes assigned to this bin (3):
- BolC2t06718H
- BolC1t00394H
- BolC3t13358H
